One subsystem of EMBL GEMs Thalassobius mediterraneus CECT 5383, a genome-scale metabolic model of Thalassobius mediterraneus CECT 5383: 5 reactions and 7 genes.
The model file names no subsystems; reactions are grouped by the subsystem or pathway that their identifiers have in BiGG, VMH, KEGG or MetaCyc, so a group may be only a fragment of its pathway.

- Acetyl-CoA + Glyoxylate + H2O -> Coenzyme A + H+ + L-Malate in the cytosol. Malate synthase (EC 2.3.3.9), encoded by WP_058318453.1.
- L-Malate + Nicotinamide adenine dinucleotide phosphate -> CO2 + Nicotinamide adenine dinucleotide phosphate - reduced + Pyruvate in the cytosol. Malic enzyme (NADP) (EC 1.1.1.40), encoded by WP_058318788.1 or WP_058319559.1.
- H2O + Diphosphate -> H+ + 2 Phosphate in the cytosol. Inorganic diphosphatase (EC 3.6.1.1), encoded by WP_058318644.1 or WP_058319857.1 or WP_082645511.1.
- H2O + Inorganic triphosphate -> H+ + Phosphate + Diphosphate in the cytosol. Inorganic triphosphatase (EC 3.6.1.25), encoded by WP_058319857.1 or WP_082645511.1.
- ATP + Oxaloacetate -> ADP + CO2 + Phosphoenolpyruvate in the cytosol. Phosphoenolpyruvate carboxykinase (EC 4.1.1.49), encoded by WP_058317083.1.

Subsystem: Anaplerotic Reactions